MapMan bin: Amino acid metabolism > degradation > proline
Species: Glycine max
Database: MapMan bin assignment (PLAZA 5.0)
Identifier: 4.2.3
Parent bin: Amino acid metabolism > degradation
Child terms with annotated genes: Amino acid metabolism > degradation > proline > proline dehydrogenase (5); Amino acid metabolism > degradation > proline > delta-1-pyrroline-5-carboxylate dehydrogenase (4)

Amino acid metabolism > degradation > proline > proline dehydrogenase (5):
- LOC100797464 (proline dehydrogenase 2, mitochondrial)
- LOC100798942 (proline dehydrogenase 2, mitochondrial)
- LOC100799876 (proline dehydrogenase 2, mitochondrial)
- LOC100800978 (proline dehydrogenase 2, mitochondrial)
- PDH (proline dehydrogenase)

Amino acid metabolism > degradation > proline > delta-1-pyrroline-5-carboxylate dehydrogenase (4):
- ALDH12A2 (aldehyde dehydrogenase 12A2)
- ALDH12A3 (aldehyde dehydrogenase 12A3)
- ALDH12A1 (aldehyde dehydrogenase 12A1)
- Glyma.17G097651
